Organism: Secale cereale
Source: MapMan bin assignment (PLAZA 5.0)

Protein (3):
GWHGASIY011726, GWHGASIY002121, GWHGASIY017134

Protein (2):
GWHGASIY000637, GWHGASIY000635

Protein (3):
GWHGASIY007407, GWHGASIY010116, GWHGASIY043055

MapMan bin: Cytoskeleton organisation > microtubular network > microtubule dynamics > microtubule (MT) plus-end-tracking
Identifier: 20.1.5.1
Parent bin: Cytoskeleton organisation > microtubular network > microtubule dynamics
Child terms with annotated genes: Cytoskeleton organisation > microtubular network > microtubule dynamics > microtubule (MT) plus-end-tracking > MT plus-end-tracking protein (EB1) (3); Cytoskeleton organisation > microtubular network > microtubule dynamics > microtubule (MT) plus-end-tracking > MT plus-end-tracking protein (GPT) (2); Cytoskeleton organisation > microtubular network > microtubule dynamics > microtubule (MT) plus-end-tracking > MT plus-end-tracking protein (SPR1) (3)
